A KEGG organism pathway
Organism: Sporomusa silvacetica (Prokaryotes > Bacteria > other Bacillota > Sporomusa)
Projected from a reference pathway through KEGG orthologs, so not all of it need apply to this organism.
Only part of this genome's gene assignments is listed here.

Reactions
* Phenol => 4-Hydroxybenzoate. 4-Hydroxybenzoate <=> Phenol + CO2 (R01238, EC 4.1.1.61). Catalysed by flavin prenyltransferase: ecdB (SPSIL_015890).
* 1,2,3-Trihydroxybenzene <=> Phloroglucinol (R04297, EC 5.4.4.9). Catalysed by pyrogallol-phloroglucinol isomerase large subunit: athL_1 (SPSIL_006090); pyrogallol-phloroglucinol isomerase small subunit: bthL_1 (SPSIL_006100).
* 3-Hydroxy-5-oxohexanoate => 3-Hydroxy-5-oxohexanoyl-CoA. 3-Hydroxy-5-oxohexanoate + Acetyl-CoA <=> 3-Hydroxy-5-oxohexanoyl-CoA + Acetate (R07832, EC 2.8.3.8). Catalysed by acetate CoA/acetoacetate CoA-transferase alpha subunit: atoD (SPSIL_052100); acetate CoA/acetoacetate CoA-transferase beta subunit: atoA (SPSIL_052090).

The pathway described above: Aminobenzoate degradation - Sporomusa silvacetica
KEGG pathway ssid00627
Class: Metabolism > Xenobiotics biodegradation and metabolism
